MapMan bin: Photosynthesis > photophosphorylation > photosystem II > repair and reassembly cycle > assembly factor (MET1)
Species: Gossypium hirsutum
Database: MapMan bin assignment (PLAZA 5.0)
Identifier: 1.1.1.4.7
Parent bin: Photosynthesis > photophosphorylation > photosystem II > repair and reassembly cycle

Genes assigned to this bin (2):
- Gohir.A04G090700
- Gohir.D04G130700
